Organism: Solanum tuberosum
Source: MapMan bin assignment (PLAZA 5.0)

Genes assigned to this bin (14):
PGSC0003DMG400030638, LOC102582422, LOC102582687, LOC102579093, PGSC0003DMG402000938, LOC102604544, PGSC0003DMG401000938, LOC102584648, LOC102592492, PGSC0003DMG400029165, LOC102578157, LOC102602348, LOC102593861, LOC102602499

MapMan bin: Protein homeostasis > ubiquitin-proteasome system > ubiquitin-fold protein conjugation > ubiquitin conjugation (ubiquitylation) > ubiquitin-ligase E3 activities > RING-domain E3 ligase activities > RING-v-class E3 ligase
Identifier: 19.2.2.1.4.3.4
Parent bin: Protein homeostasis > ubiquitin-proteasome system > ubiquitin-fold protein conjugation > ubiquitin conjugation (ubiquitylation) > ubiquitin-ligase E3 activities > RING-domain E3 ligase activities
